MapMan bin: Protein biosynthesis > ribosome biogenesis > large ribosomal subunit (LSU) > LSU proteome > component RPL29
Species: Zea mays
Database: MapMan bin assignment (PLAZA 5.0)
Identifier: 17.1.2.1.30
Parent bin: Protein biosynthesis > ribosome biogenesis > large ribosomal subunit (LSU) > LSU proteome

Genes assigned to this bin (4):
Zm00001eb304810, Zm00001eb087610, Zm00001eb205120, Zm00001eb130220
